N-acetylneuraminate degradation in Chloroceryle aenea

Class: Amino-sugar metabolism. Proteins placed by automatic annotation (unreviewed entries).

Sub-pathway: D-fructose 6-phosphate from N-acetylneuraminate
Step 4 of 5: N-acetylglucosamine-6-phosphate deacetylase (EC 3.5.1.25). Genes: Amdhd2 (CHLAEN_R09930, A0A7K9U4F5)
  N-acetyl-D-glucosamine 6-phosphate + H2O = D-glucosamine 6-phosphate + acetate [RHEA:22936]
